# Two-component system - Hungatella hathewayi
KEGG pathway hhj02020
Organism: Hungatella hathewayi (Prokaryotes > Bacteria > Clostridia > Hungatella)
The steps and any description are KEGG's general ones. This genome's genes are matched to them by orthology.
Class: Environmental Information Processing > Signal transduction

Interactions and regulation (reference wiring, genes placed by orthology)
* Key: -> activation, -| inhibition, => induced expression, =| repressed expression, --- binding, -+- dissociation, ..> indirect effect, -/- lost interaction, ... state change.
* Potassium cation -> NQ487_03525 [kdpD]
* NQ487_03525 [kdpD] -> NQ487_30445 [kdpE]/NQ487_03495 [kdpE]/NQ487_17895 [kdpE] (phosphorylation)
* NQ487_30445 [kdpE]/NQ487_03495 [kdpE]/NQ487_17895 [kdpE] => kdpA; kdpB; kdpC
* Bacitracin is linked to NQ487_20795 [braD] (relation type not given)
* NQ487_20810 [braR] => NQ487_20795 [braD]
* NQ487_17070 [mcp] -> NQ487_20080 [cheY] (phosphorylation)
* NQ487_20095 [cheR] -> NQ487_17070 [mcp] (methylation)
* NQ487_24495 [vanSC] -> vanR/NQ487_03780 [vanRC] (phosphorylation)
* NQ487_12575 [yesM] -> NQ487_04990 [yesN]/NQ487_12570 [yesN] (phosphorylation)

Genes
* NQ487_15650: response regulator transcription factor [K07658]
* NQ487_02620: phosphate ABC transporter substrate-binding protein [K02040]
* NQ487_29300: motility protein A [K02556]
* NQ487_03525: DUF4118 domain-containing protein [K07646; EC 2.7.13.3]
* NQ487_30445: response regulator [K07667]
* NQ487_03495: response regulator [K07667]
* NQ487_17895: response regulator transcription factor [K07667]
* kdpA (NQ487_03505): potassium-transporting ATPase subunit KdpA [K01546]
* kdpA (NQ487_17915): potassium-transporting ATPase subunit KdpA [K01546]
* kdpB (NQ487_03510): potassium-transporting ATPase subunit KdpB [K01547; EC 7.2.2.6]
* kdpB (NQ487_17910): potassium-transporting ATPase subunit KdpB [K01547; EC 7.2.2.6]
* kdpC (NQ487_03520): potassium-transporting ATPase subunit KdpC [K01548]
* kdpC (NQ487_17905): potassium-transporting ATPase subunit KdpC [K01548]
* NQ487_07810: tripartite tricarboxylate transporter permease [K07793]
* NQ487_25050: response regulator transcription factor [K07775]
* dnaA (NQ487_00005): chromosomal replication initiator protein DnaA [K02313]
* NQ487_20795: ABC transporter ATP-binding protein [K19083]
* NQ487_20810: response regulator transcription factor [K19082]
* NQ487_24495: HAMP domain-containing histidine kinase [K18350; EC 2.7.13.3]
* vanR (NQ487_24500): VanR-ABDEGLN family response regulator transcription factor [K18349]
* NQ487_03780: response regulator transcription factor [K18349]
* spo0A (NQ487_23130): sporulation transcription factor Spo0A [K07699]
* NQ487_12735: NADP-dependent malic enzyme [K00027; EC 1.1.1.38]
* csrA (NQ487_29190): carbon storage regulator CsrA [K03563]
* cpaB (NQ487_18220): Flp pilus assembly protein CpaB [K02279]
* NQ487_01555: CpaF family protein [K02283; EC 7.4.2.8]
* NQ487_18210: CpaF/VirB11 family protein [K02283; EC 7.4.2.8]
* NQ487_16990: P-II family nitrogen regulator [K04751]
* NQ487_27165: P-II family nitrogen regulator [K04751]
* NQ487_03845: glutamine synthetase III [K01915; EC 6.3.1.2]
* glnA (NQ487_10340): type I glutamate--ammonia ligase [K01915; EC 6.3.1.2]
* glnA (NQ487_13310): type I glutamate--ammonia ligase [K01915; EC 6.3.1.2]
* NQ487_27470: thiolase family protein [K00626; EC 2.3.1.9]
* NQ487_20095: methyltransferase [K00575; EC 2.1.1.80]
* NQ487_17070: methyl-accepting chemotaxis protein [K03406]
* NQ487_20080: response regulator [K03413]
* NQ487_12575: sensor histidine kinase [K07718; EC 2.7.13.3]
* NQ487_04990: response regulator [K07720]
* NQ487_12570: response regulator [K07720]
* NQ487_07415: low molecular weight phosphotyrosine protein phosphatase [K25307; EC 3.1.3.48]
* wecB (NQ487_01235): UDP-N-acetylglucosamine 2-epimerase (non-hydrolyzing) [K01791; EC 5.1.3.14]
